Pathway: Chloroalkane and chloroalkene degradation - Christiangramia flava
KEGG pathway gfl00625
Organism: Christiangramia flava (Prokaryotes > Bacteria > Bacteroidota > Christiangramia)
Genes are placed on KEGG's reference pathway by orthology. The organism may not use every step.
Class: Metabolism > Xenobiotics biodegradation and metabolism

Reactions
Chloroacetaldehyde => Chloroacetic acid. Chloroacetaldehyde + NAD+ + H2O <=> Chloroacetic acid + NADH + H+ (R05286, EC 1.2.1.3). Catalysed by aldehyde dehydrogenase (NAD+): GRFL_2189.
trans-3-Chloroallyl aldehyde => trans-3-Chloroacrylic acid. trans-3-Chloroallyl aldehyde + H2O <=> trans-3-Chloroacrylic acid + 2 H+ (R05237, EC 1.2.1.3). Catalysed by aldehyde dehydrogenase (NAD+): GRFL_2189.
cis-3-Chloroallyl aldehyde => cis-3-Chloroacrylic acid. cis-3-Chloroallyl aldehyde + H2O <=> cis-3-Chloroacrylic acid + 2 H+ (R05238, EC 1.2.1.3). Catalysed by aldehyde dehydrogenase (NAD+): GRFL_2189.
